Protein biosynthesis > translation elongation > eEF1 aminoacyl-tRNA binding factor activity > eEF1B eEF1A-GDP-recycling complex > component eEF1B-beta/-delta
Ananas comosus, MapMan bin assignment (PLAZA 5.0)

Identifier: 17.5.1.2.1
Parent bin: Protein biosynthesis > translation elongation > eEF1 aminoacyl-tRNA binding factor activity > eEF1B eEF1A-GDP-recycling complex

Genes assigned to this bin (2):
- LOC109713529 (elongation factor 1-delta-like)
- Aco006321
